Protein biosynthesis > ribosome biogenesis > large ribosomal subunit (LSU) > LSU processome > 60S ribosomal subunit cytoplasmic maturation > ribosome assembly factor (eIF6)
Selaginella moellendorffii, MapMan bin assignment (PLAZA 5.0)

Identifier: 17.1.2.2.3.8
Parent bin: Protein biosynthesis > ribosome biogenesis > large ribosomal subunit (LSU) > LSU processome > 60S ribosomal subunit cytoplasmic maturation

Genes assigned to this bin (1):
- SMO351G0373
